Organism: Mycolicibacterium elephantis DSM 44368. Proteins placed by automatic annotation (unreviewed entries).

Sub-pathway: spermidine from putrescine
Step 1 of 1: spermidine synthase (EC 2.5.1.16). Genes: speE (MELE44368_20780, A0A439DT08)
  S-adenosyl 3-(methylsulfanyl)propylamine + putrescine = S-methyl-5'-thioadenosine + spermidine + H(+) [RHEA:12721]

Pathway: spermidine biosynthesis (amine and polyamine biosynthesis) in Mycolicibacterium elephantis DSM 44368.
